Metabolic network seed_Seed220668_1 of Lactiplantibacillus plantarum (strain ATCC BAA-793 / NCIMB 8826 / WCFS1) (Lactobacillus plantarum): one group of reactions.

- D-Glycerate:NAD+ 2-oxidoreductase (rxn01011): (R)-glycerate + NAD(+) <=> NADH + H(+) + 3-hydroxypyruvate [cytoplasm]. Genes: peg.664
- Glycolate:NAD+ oxidoreductase (rxn00512): NADH + H(+) + glyoxylate <=> NAD(+) + glycolate [cytoplasm]. Genes: peg.664
- glycolate:NADP+ oxidoreductase (rxn00324): NADP(+) + glycolate <=> NADPH + H(+) + glyoxylate [cytoplasm]. Genes: peg.664
- D-Glycerate:NADP+ 2-oxidoreductase (rxn01013): (R)-glycerate + NADP(+) <=> NADPH + H(+) + 3-hydroxypyruvate [cytoplasm]. Genes: peg.664
- 6-phospho-D-gluconate:NADP+ 2-oxidoreductase (decarboxylating) (rxn01115): NADP(+) + 6-phospho-D-gluconate => NADPH + CO2 + D-ribulose 5-phosphate [cytoplasm]. Genes: peg.1045 or peg.1278
- L-homoserine:NADP+ oxidoreductase (rxn01302): NADP(+) + L-homoserine <=> NADPH + H(+) + L-aspartate 4-semialdehyde [cytoplasm]. Genes: peg.2102 or peg.479
- L-Homoserine:NAD+ oxidoreductase (rxn01301): NADH + H(+) + L-aspartate 4-semialdehyde <=> NAD(+) + L-homoserine [cytoplasm]. Genes: peg.2102 or peg.479
- (S)-Lactate:NAD+ oxidoreductase (rxn00499): NADH + H(+) + pyruvate <=> NAD(+) + (S)-lactate [cytoplasm]. Genes: peg.916 or peg.448
- R01652 (rxn01208): (2S)-2-isopropyl-3-oxosuccinate + H(+) => CO2 + 4-methyl-2-oxopentanoate [cytoplasm]
- 3-Phospho-D-glycerate:NAD+ 2-oxidoreductase (rxn01101): NADH + H(+) + 3-phosphooxypyruvate <=> NAD(+) + (2R)-3-phosphoglycerate [cytoplasm]. Genes: peg.164
- Shikimate:NADP+ 3-oxidoreductase (rxn01740): NADP(+) + shikimate <=> NADPH + H(+) + 3-dehydroshikimate [cytoplasm]. Genes: peg.903 or peg.2836 or (peg.2840 and peg.2841)
- R07406 (rxn05116): (2S)-2-amino-3-oxo-4-(phosphonatooxy)butanoate(3-) + 2 H(+) => 3-amino-2-oxopropyl phosphate + CO2 [cytoplasm]
- 4-methyl-3-oxo-hexanoyl-ACP:NADP+ oxidoreductase (rxn05360): 4-methyl-3-hydroxy-hexanoyl-ACP + NADP(+) <=> 4-methyl-3-oxo-hexanoyl-ACP + NADPH [cytoplasm]. Genes: peg.1390
- 6-methyl-3-oxo-octanoyl-ACP:NADP+ oxidoreductase (rxn05364): 6-methyl-3-hydroxy-octanoyl-ACP + NADP(+) <=> 6-methyl-3-oxo-octanoyl-ACP + NADPH [cytoplasm]. Genes: peg.1390
- 8-methyl-3-oxo-decanoyl-ACP:NADP+ oxidoreductase (rxn05368): 8-methyl-3-hydroxy-decanoyl-ACP + NADP(+) <=> 8-methyl-3-oxo-decanoyl-ACP + NADPH [cytoplasm]. Genes: peg.1390
- 10-methyl-3-oxo-dodecanoyl-ACP:NADP+ oxidoreductase (rxn05372): NADP(+) + 10-methyl-3-hydroxy-dodecanoyl-ACP <=> NADPH + 10-methyl-3-oxo-dodecanoyl-ACP [cytoplasm]. Genes: peg.1390
- 12-methyl-3-oxo-tetra-decanoyl-ACP:NADP+ oxidoreductase (rxn05376): NADP(+) + 12-methyl-3-hydroxy-tetra-decanoyl-ACP <=> NADPH + 12-methyl-3-oxo-tetra-decanoyl-ACP [cytoplasm]. Genes: peg.1390
- 14-methyl-3-oxo-hexa-decanoyl-ACP:NADP+ oxidoreductase (rxn05380): NADP(+) + 14-methyl-3-hydroxy-hexa-decanoyl-ACP <=> NADPH + 14-methyl-3-oxo-hexa-decanoyl-ACP [cytoplasm]. Genes: peg.1390
- 5-methyl-3-oxo-hexanoyl-ACP:NADP+ oxidoreductase (rxn05385): 5-methyl-3-hydroxy-hexanoyl-ACP + NADP(+) <=> 5-methyl-3-oxo-hexanoyl-ACP + NADPH [cytoplasm]. Genes: peg.1390
- 7-methyl-3-oxo-octanoyl-ACP:NADP+ oxidoreductase (rxn05389): 7-methyl-3-hydroxy-octanoyl-ACP + NADP(+) <=> 7-methyl-3-oxo-octanoyl-ACP + NADPH [cytoplasm]. Genes: peg.1390
- 9-methyl-3-oxo-decanoyl-ACP:NADP+ oxidoreductase (rxn05393): 9-methyl-3-hydroxy-decanoyl-ACP + NADP(+) <=> 9-methyl-3-oxo-decanoyl-ACP + NADPH [cytoplasm]. Genes: peg.1390
- 11-methyl-3-oxo-dodecanoyl-ACP:NADP+ oxidoreductase (rxn05397): NADP(+) + 11-methyl-3-hydroxy-dodecanoyl-ACP <=> NADPH + 11-methyl-3-oxo-dodecanoyl-ACP [cytoplasm]. Genes: peg.1390
- 13-methyl-3-oxo-tetra-decanoyl-ACP:NADP+ oxidoreductase (rxn05401): NADP(+) + 13-methyl-3-hydroxy-tetra-decanoyl-ACP <=> NADPH + 13-methyl-3-oxo-tetra-decanoyl-ACP [cytoplasm]. Genes: peg.1390
- 15-methyl-3-oxo-hexa-decanoyl-ACP:NADP+ oxidoreductase (rxn05405): NADP(+) + 15-methyl-3-hydroxy-hexa-decanoyl-ACP <=> NADPH + 15-methyl-3-oxo-hexa-decanoyl-ACP [cytoplasm]. Genes: peg.1390
- 4-methyl-3-oxo-pentanoyl-ACP:NADP+ oxidoreductase (rxn05410): 4-methyl-3-hydroxy-pentanoyl-ACP + NADP(+) <=> 4-methyl-3-oxo-pentanoyl-ACP + NADPH [cytoplasm]. Genes: peg.1390
- 6-methyl-3-oxo-heptanoyl-ACP:NADP+ oxidoreductase (rxn05414): 6-methyl-3-hydroxy-heptanoyl-ACP + NADP(+) <=> 6-methyl-3-oxo-heptanoyl-ACP + NADPH [cytoplasm]. Genes: peg.1390
- 8-methyl-3-oxo-nonanoyl-ACP:NADP+ oxidoreductase (rxn05418): 8-methyl-3-hydroxy-nonanoyl-ACP + NADP(+) <=> 8-methyl-3-oxo-nonanoyl-ACP + NADPH [cytoplasm]. Genes: peg.1390
- 10-methyl-3-oxo-undecanoyl-ACP:NADP+ oxidoreductase (rxn05422): NADP(+) + 10-methyl-3-hydroxy-undecanoyl-ACP <=> NADPH + 10-methyl-3-oxo-undecanoyl-ACP [cytoplasm]. Genes: peg.1390
- 12-methyl-3-oxo-tridecanoyl-ACP:NADP+ oxidoreductase (rxn05426): NADP(+) + 12-methyl-3-hydroxy-tridecanoyl-ACP <=> NADPH + 12-methyl-3-oxo-tridecanoyl-ACP [cytoplasm]. Genes: peg.1390
- 14-methyl-3-oxo-pentadecanoyl-ACP:NADP+ oxidoreductase (rxn05430): NADP(+) + 14-methyl-3-hydroxy-pentadecanoyl-ACP <=> NADPH + 14-methyl-3-oxo-pentadecanoyl-ACP [cytoplasm]. Genes: peg.1390
- 3-Hydroxyoctodecanoyl-ACP:NADP+ oxidoreductase (rxn05461): 3-Hydroxyoctodecanoyl-ACP + NADP(+) <=> 3-Oxooctodecanoyl-ACP + NADPH [cytoplasm]. Genes: peg.1390
- Galactitol-1-phosphate:NAD oxidoreductase (rxn03856): D-tagatofuranose 6-phosphate + NADH + H(+) <=> galactitol 1-phosphate + NAD(+) [cytoplasm]. Genes: peg.2882
- (R)-Mevalonate:NADP+ oxidoreductase (CoA acylating) (rxn01501): (3S)-3-hydroxy-3-methylglutaryl-CoA + 2 NADPH + 2 H(+) => CoA + (R)-mevalonate + 2 NADP(+) [cytoplasm]. Genes: peg.375
- dTDP-6-deoxy-L-mannose:NADP+ 4-oxidoreductase (rxn02003): dTDP-4-dehydro-beta-L-rhamnose + NADPH + H(+) <=> dTDP-beta-L-rhamnose + NADP(+) [cytoplasm]. Genes: peg.990
- L-histidinal:NAD+ oxidoreductase (rxn00863): L-histidine + NADH + 2 H(+) <=> NAD(+) + L-histidinal + H2O [cytoplasm]. Genes: peg.2120
- L-Histidinol:NAD+ oxidoreductase (rxn02159): L-histidinol + NAD(+) <=> NADH + H(+) + L-histidinal [cytoplasm]. Genes: peg.2120
- IMP:NAD+ oxidoreductase (rxn00834): IMP + NAD(+) + H2O <=> XMP + NADH + H(+) [cytoplasm]. Genes: peg.3051
- beta-D-Glucose-6-phosphate:NADP+ 1-oxoreductase (rxn01975): 6-phospho-D-glucono-1,5-lactone + NADPH + H(+) <=> beta-D-glucose 6-phosphate + NADP(+) [cytoplasm]. Genes: peg.2212
- sorbitol-6-phosphate 2-dehydrogenase (rxn03886): beta-D-fructose 6-phosphate + NADH + H(+) <=> D-sorbitol 6-phosphate + NAD(+) [cytoplasm]. Genes: peg.2953 or peg.2983
- sn-Glycerol-3-phosphate:(acceptor) 2-oxidoreductase (rxn00616): FADH2 + 2 H(+) + dihydroxyacetone phosphate <=> FAD + sn-glycerol 3-phosphate [cytoplasm]. Genes: peg.312
- (R)-Lactate:NAD+ oxidoreductase (rxn00500): NADH + H(+) + pyruvate <=> NAD(+) + (R)-lactate [cytoplasm]. Genes: peg.1714 or peg.737
- (S)-malate:NAD+ oxidoreductase (decarboxylating) (rxn00159): (S)-malate + NAD(+) => NADH + CO2 + pyruvate [cytoplasm]. Genes: peg.931
- L-Arabitol:NADP+ 1-oxidoreductase (rxn01291): L-arabinose + NADPH + H(+) <=> NADP(+) + L-arabinitol [cytoplasm]. Genes: peg.2761
- D-Mannitol-1-phosphate:NAD+ 5-oxidoreductase (rxn00546): beta-D-fructose 6-phosphate + NADH + H(+) <=> D-mannitol 1-phosphate + NAD(+) [cytoplasm]. Genes: peg.189
- D-glucose-6-phosphate:NADP+ 1-oxidoreductase (rxn00604): 6-phospho-D-glucono-1,5-lactone + NADPH + H(+) <=> D-glucose 6-phosphate + NADP(+) [cytoplasm]. Genes: peg.2212
- sn-Glycerol-3-phosphate:NAD+ 2-oxidoreductase (rxn00611): NADH + H(+) + dihydroxyacetone phosphate <=> NAD(+) + sn-glycerol 3-phosphate [cytoplasm]. Genes: peg.641
- sn-glycerol 3-phosphate:ubiquinone-8 oxidoreductase (rxn08556): ubiquinone-8 + sn-glycerol 3-phosphate => ubiquinol-8 + dihydroxyacetone phosphate [cytoplasm]. Genes: peg.312
- glycerol-3-phosphate dehydrogenase (menaquinone-8) (rxn08557): menaquinone-8 + sn-glycerol 3-phosphate => menaquinol-8 + dihydroxyacetone phosphate [cytoplasm]. Genes: peg.312
- Glycerol:NAD+ oxidoreductase (rxn00763): NADH + D-glyceraldehyde + H(+) <=> NAD(+) + glycerol [cytoplasm]. Genes: peg.2988
- ethanol:NAD+ oxidoreductase (rxn00543): ethanol + NAD(+) <=> NADH + H(+) + acetaldehyde [cytoplasm]. Genes: peg.2988
- R03758 (rxn02666): (2S)-2-amino-3-oxobutanoate + H(+) => aminoacetone + CO2 [cytoplasm]
- (R)-Pantoate:NADP+ 2-oxidoreductase (rxn01790): NADP(+) + (R)-pantoate <=> NADPH + H(+) + 2-dehydropantoate [cytoplasm]. Genes: peg.2100 or peg.2298
- sn-Glycerol-3-phosphate:NADP+ 2-oxidoreductase (rxn00612): NADP(+) + sn-glycerol 3-phosphate <=> NADPH + H(+) + dihydroxyacetone phosphate [cytoplasm]. Genes: peg.641
- anaerobic glycerol-3-phosphate dehydrogenase (rxn08558): sn-glycerol 3-phosphate + 2-demethylmenaquinone-8 => 2-demethylmenaquinol-8 + dihydroxyacetone phosphate [cytoplasm]. Genes: peg.312

Group: Oxidoreductases: acting on the CH-OH group of donors (EC 1.1)
